Organism: Physcomitrium patens
Source: MapMan bin assignment (MapMan store resource 542)

Genes assigned to this bin (3):
- pp3c9_8130v3.1
- pp3c15_18820v3.1
- pp3c9_8100v3.1

MapMan bin: Polyamine metabolism > polyamine degradation > FAD-dependent polyamine oxidase activities > peroxisomal polyamine oxidase (PAO2/3/4)
Identifier: 8.5.2.2
Parent bin: Polyamine metabolism > polyamine degradation > FAD-dependent polyamine oxidase activities
